A KEGG organism pathway
Organism: Paenarthrobacter ilicis (Prokaryotes > Bacteria > Actinomycetota > Paenarthrobacter)
Projected from a reference pathway through KEGG orthologs, so not all of it need apply to this organism.
Only part of this genome's gene assignments is listed here.

## Reactions
  alpha-D-Glucose => alpha-D-Glucose 6-phosphate. Polyphosphate + alpha-D-Glucose <=> Polyphosphate + alpha-D-Glucose 6-phosphate (R02189, EC 2.7.1.63). Catalysed by polyphosphate glucokinase: ppgK (GMCHHGAN_001510).
  Glycerone phosphate <=> D-Glyceraldehyde 3-phosphate. D-Glyceraldehyde 3-phosphate <=> Glycerone phosphate (R01015, EC 5.3.1.1). Catalysed by triosephosphate isomerase (TIM): tpiA (GMCHHGAN_001853).
  D-Glyceraldehyde 3-phosphate <=> 3-Phospho-D-glyceroyl phosphate. D-Glyceraldehyde 3-phosphate + Orthophosphate + NAD+ <=> 3-Phospho-D-glyceroyl phosphate + NADH + H+ (R01061, EC 1.2.1.12). Catalysed by glyceraldehyde 3-phosphate dehydrogenase (phosphorylating): gap (GMCHHGAN_001851).
  Phosphoenolpyruvate => Pyruvate. ATP + Pyruvate <=> ADP + Phosphoenolpyruvate (R00200, EC 2.7.1.40). Catalysed by pyruvate kinase: pyk (GMCHHGAN_001663).
  D-Fructose 1,6-bisphosphate => D-Fructose 6-phosphate. D-Fructose 1,6-bisphosphate + H2O <=> D-Fructose 6-phosphate + Orthophosphate (R00762, EC 3.1.3.11). Catalysed by fructose-1,6-bisphosphatase II: glpX (GMCHHGAN_001116).
  Enzyme N6-(dihydrolipoyl)lysine <=> Enzyme N6-(lipoyl)lysine. Enzyme N6-(dihydrolipoyl)lysine + NAD+ <=> Enzyme N6-(lipoyl)lysine + NADH + H+ (R07618, EC 1.8.1.4). Catalysed by dihydrolipoyl dehydrogenase: lpdA (GMCHHGAN_001576).
  beta-D-Glucose => beta-D-Glucose 6-phosphate. Polyphosphate + beta-D-Glucose <=> Polyphosphate + beta-D-Glucose 6-phosphate (R02187, EC 2.7.1.63). Catalysed by polyphosphate glucokinase: ppgK.
  D-Glucose 1-phosphate <=> alpha-D-Glucose 6-phosphate (R00959, EC 5.4.2.2). Catalysed by phosphoglucomutase: pgm (GMCHHGAN_000080).

The pathway described above: Glycolysis / Gluconeogenesis - Paenarthrobacter ilicis
KEGG pathway pil00010
Class: Metabolism > Carbohydrate metabolism

Glycolysis is the process of converting glucose into pyruvate and generating small amounts of ATP (energy) and NADH (reducing power). It is a central pathway that produces important precursor metabolites: six-carbon compounds of glucose-6P and fructose-6P and three-carbon compounds of glycerone-P, glyceraldehyde-3P, glycerate-3P, phosphoenolpyruvate, and pyruvate. Acetyl-CoA, another important precursor metabolite, is produced by oxidative decarboxylation of pyruvate. When the enzyme genes of this pathway are examined in completely sequenced genomes, the reaction steps of three-carbon compounds from glycerone-P to pyruvate form a conserved core module, which is found in almost all organisms and which sometimes contains operon structures in bacterial genomes. Gluconeogenesis is a synthesis pathway of glucose from noncarbohydrate precursors. It is essentially a reversal of glycolysis with minor variations of alternative paths.
